One subsystem of AGORA2 Thermus scotoductus SA 01, a genome-scale metabolic model of Thermus scotoductus SA 01, version 2.01: 37 reactions and 16 genes.

- N-Acetyl-beta-D-mannosaminyl-1,4-N-acetyl-D- glucosaminyldiphosphoundecaprenol + 45 CDPglycerol <=> 45 CMP + 45 H+ + Prenol-45n teichoic acid in the cytosol. CDP-glycerol polyglycerophosphate glycerophosphotransferase, no gene assigned. MetaNetX MNXR28650.
- 45 D-alanine + 45 ATP + Prenol-45n teichoic acid => 45 AMP + 45 H2O + 45 Diphosphate + Prenol-45n teichoic acid-alanine substituted in the cytosol. D-alanine-polyphosphoribitol ligase, no gene assigned. MetaNetX MNXR28649.
- Peptidoglycan polymer (n-1 subunits) + Prenol-45n teichoic acid-alanine substituted <=> glycerol teichoic acid (n=45), linked, D-ala substituted + Undecaprenyl phosphate in the cytosol. Teichoic acid D-alanine substituted export, no gene assigned. MetaNetX MNXR28654.
- UDP-N-acetyl-alpha-D-glucosamine(2-) + Undecaprenyl phosphate => UMP + Undecaprenyl diphospho N-acetyl-glucosamine in the cytosol. UDP-N-acetylglucosamine:undecaprenylphosphate N-acetylglucosamine -1-phosphate transferase (EC 2.7.8.33), encoded by TSC_RS02600. MetaNetX MNXR81467.
- H2O + 30 UDP-N-acetyl-D-galactosamine(2-) + 30 UDPglucose <=> minor teichoic acid (acetylgalactosamine glucose phosphate, n=30) + 30 UDP + 30 UMP in the cytosol. Minor teichoic acid synthesis (n=30), no gene assigned. MetaNetX MNXR84311.
- UDP-N-acetylmuramoyl-L-alanyl-gamma-D-glutamyl-L-lysyl-D-alanyl-D-alanine + Undecaprenyl phosphate => Undecaprenyl-diphospho-N-acetylmuramoyl-L-alanyl-gamma-D-glutamyl-L-lysyl-D-alanyl-D-alanine + UMP in the cytosol. phospho-N-acetylmuramoyl-pentapeptide-transferase (gamma-glutamate) (EC 2.7.8.13), encoded by TSC_RS07100. MetaNetX MNXR55822.
- Undecaprenyl-diphospho-N-acetylmuramoyl-L-alanyl-gamma-D-glutamyl-L-lysyl-D-alanyl-D-alanine + UDP-N-acetyl-alpha-D-glucosamine(2-) => H+ + Undecaprenyl-diphospho-N-acetylmuramoyl-(N-acetylglucosamine)-L-alanyl-gamma-D-glutamyl-L-lysyl-D-alanyl-D-alanine + UDP in the cytosol. UDP-N-acetylglucosamine-N-acetylmuramyl-(pentapeptide)pyrophosphoryl-undecaprenol N-acetylglucosamine transferase (EC 2.4.1.227), encoded by TSC_RS07115. MetaNetX MNXR55984.
- ATP + Ammonium + Undecaprenyl-diphospho-N-acetylmuramoyl-(N-acetylglucosamine)-L-alanyl-gamma-D-glutamyl-L-lysyl-D-alanyl-D-alanine => ADP + H+ + phosphate + Undecaprenyl-diphospho-N-acetylmuramoyl-(N-acetylglucosamine)-L-alanyl-D-isoglutaminyl-L-lysyl-D-alanyl-D-alanine in the cytosol. glutamine synthetase (uaaGgla) (EC 6.3.1.2), encoded by TSC_RS02505. MetaNetX MNXR83020.
- Undecaprenyl phosphate + UDP-N-acetylmuramoyl-L-alanyl-D-glutamyl-meso-2,6-diaminopimeloyl-D-alanyl-D-alanine => Undecaprenyl-diphospho-N-acetylmuramoyl-L-alanyl-D-glutamyl-meso-2,6-diaminopimeloyl-D-alanyl-D-alanine + UMP in the cytosol. phospho-N-acetylmuramoyl-pentapeptide-transferase (meso-2,6-diaminopimelate) (EC 2.7.8.13), encoded by TSC_RS07100. MetaNetX MNXR4101.
- UDP-N-acetyl-alpha-D-glucosamine(2-) + Undecaprenyl-diphospho-N-acetylmuramoyl-L-alanyl-D-glutamyl-meso-2,6-diaminopimeloyl-D-alanyl-D-alanine => H+ + Undecaprenyl-diphospho-N-acetylmuramoyl-(N-acetylglucosamine)-L-ala-D-glu-meso-2,6-diaminopimeloyl-D-ala-D-ala + UDP in the cytosol. UDP-N-acetylglucosamine-N-acetylmuramyl-(pentapeptide)pyrophosphoryl-undecaprenol N-acetylglucosamine transferase (EC 2.4.1.227), encoded by TSC_RS07115. MetaNetX MNXR55985.
- ATP + Ammonium + Undecaprenyl-diphospho-N-acetylmuramoyl-(N-acetylglucosamine)-L-ala-D-glu-meso-2,6-diaminopimeloyl-D-ala-D-ala => ADP + H+ + phosphate + Undecaprenyl-diphospho-N-acetylmuramoyl-(N-acetylglucosamine)-L-alanyl-D-glutaminyl-meso-2,6-diaminopimeloyl-D-alanyl-D-alanine in the cytosol. glutamine synthetase (uaagmda) (EC 6.3.1.2), encoded by TSC_RS02505. MetaNetX MNXR83021.
- Peptidoglycan polymer (n-1 subunits) + H+ + Undecaprenyl-diphospho-N-acetylmuramoyl-(N-acetylglucosamine)-L-ala-D-glu-meso-2,6-diaminopimeloyl-D-ala-D-ala => Peptidoglycan polymer (n subunits) + CO2 + Undecaprenyl diphosphate in the cytosol. Peptidoglycan subunit synthesis, encoded by TSC_RS07440. MetaNetX MNXR67415.
- H2O + Undecaprenyl diphosphate => H+ + phosphate + Undecaprenyl phosphate in the cytosol. undecaprenyl-diphosphatase (EC 3.6.1.27), encoded by TSC_RS01630. MetaNetX MNXR55989.
- Peptidoglycan polymer (n-1 subunits) + Prenol-45n teichoic acid-glucose substituted <=> glycerol teichoic acid (n=45), linked, glucose substituted + Undecaprenyl phosphate in the cytosol. Teichoic acid glucose substituted export, no gene assigned. MetaNetX MNXR28653.
- Peptidoglycan polymer (n-1 subunits) + Prenol-45n teichoic acid <=> glycerol teichoic acid (n=45), linked, unsubstituted + Undecaprenyl phosphate in the cytosol. Teichoic acid unsubstituted export, no gene assigned. MetaNetX MNXR28652.
- Prenol-45n teichoic acid + 45 UDPglucose <=> 45 H+ + Prenol-45n teichoic acid-glucose substituted + 45 UDP in the cytosol. Polyglycerol-phosphate alpha-glucosyltransferase, no gene assigned. MetaNetX MNXR80491.
- Acetyl-CoA + D-Glucosamine 1-phosphate => N-Acetyl-D-glucosamine 1-phosphate + CoA + H+ in the cytosol. glucosamine-1-phosphate N-acetyltransferase (EC 2.3.1.157), encoded by TSC_RS11250 and TSC_RS11250. MetaNetX MNXR2417.
- ATP + Ammonium + Undecaprenyl-diphospho-N-acetylmuramoyl-(N-acetylglucosamine)-L-alanyl-D-glutamyl-L-lysyl-D-alanyl-D-alanine => ADP + H+ + phosphate + Undecaprenyl-diphospho-N-acetylmuramoyl-(N-acetylglucosamine)-L-alanyl-D-glutaminyl-L-lysyl-D-alanyl-D-alanine in the cytosol. glutamine synthetase (uaaAgld) (EC 6.3.1.2), encoded by TSC_RS02505. MetaNetX MNXR83019.
- Glycerol 3-phosphate + fa6coa,Iso-C16:0 CoA Isohexadecanoyl-CoA <=> 1-hexadecanoyl-sn-glycerol 3-phosphate + CoA in the cytosol. Hexadecanoyl(palmitoyl)-glycerol-3-phosphate O-acyltransferase, encoded by (TSC_RS04670 or TSC_RS04180) and TSC_RS01765. MetaNetX MNXR80496.
- D-Glucosamine 1-phosphate <=> D-Glucosamine 6-phosphate in the cytosol. phosphoglucosamine mutase (EC 5.4.2.10), encoded by TSC_RS04615 or TSC_RS02740. MetaNetX MNXR4183.
- Glycerol 3-phosphate + Stearoyl-CoA (n-C18:0CoA) => 1-octadecanoyl-sn-glycerol 3-phosphate + CoA in the cytosol. Stearoyl-glycerol-3-phosphate O-acyltransferase, encoded by TSC_RS01765 and (TSC_RS04180 or TSC_RS04670). MetaNetX MNXR92341.
- Glycerol 3-phosphate + Tetradecanoyl-CoA (n-C14:0CoA) <=> 1-tetradecanoyl-sn-glycerol 3-phosphate + CoA in the cytosol. Tetradecanoyl-CoA(myristoyl)-glycerol-3-phosphate O-acyltransferase, encoded by TSC_RS01765 and (TSC_RS04180 or TSC_RS04670). MetaNetX MNXR28660.
- Myristoyllipoteichoic acid (n=24), linked, unsubstituted + 24 UDP-N-acetyl-alpha-D-glucosamine(2-) <=> 24 H+ + Myristoyllipoteichoic acid (n=24), linked, N-acetyl-D-glucosamine + 24 UDP in the cytosol. myristoyl-lipoteichoic acid synthesis (n=24), linked, N-acetylglucosamine substituted (EC 2.7.8.-), encoded by TSC_RS02600. MetaNetX MNXR67455.
- Palmitoyllipoteichoic acid (n=24), linked, unsubstituted + 24 UDP-N-acetyl-alpha-D-glucosamine(2-) <=> 24 H+ + Palmitoyllipoteichoic acid (n=24), linked, N-acetyl-D-glucosamine + 24 UDP in the cytosol. palmitoyl-lipoteichoic acid synthesis (n=24), linked, N-acetylglucosamine substituted (EC 2.7.8.-), encoded by TSC_RS02600. MetaNetX MNXR67454.
- Stearoyllipoteichoic acid (n=24), linked, unsubstituted + 24 UDP-N-acetyl-alpha-D-glucosamine(2-) <=> 24 H+ + Stearoyllipoteichoic acid (n=24), linked, N-acetyl-D-glucosamine + 24 UDP in the cytosol. stearoyl-lipoteichoic acid synthesis (n=24), linked, N-acetylglucosamine substituted (EC 2.7.8.-), encoded by TSC_RS02600. MetaNetX MNXR67456.
- Anteisopentadecanoyllipoteichoic acid (n=24), linked, unsubstituted + 24 UDP-N-acetyl-alpha-D-glucosamine(2-) <=> Anteisopentadecanoyllipoteichoic acid (n=24), linked, N-acetyl-D-glucosamine + 24 H+ + 24 UDP in the cytosol. anteisopentadecanoyl-lipoteichoic acid synthesis (n=24), linked, N-acetylglucosamine substituted (EC 2.7.8.-), encoded by TSC_RS02600. MetaNetX MNXR67461.
- Anteisoheptadecanoyllipoteichoic acid (n=24), linked, unsubstituted + 24 UDP-N-acetyl-alpha-D-glucosamine(2-) <=> Anteisoheptadecanoyllipoteichoic acid (n=24), linked, N-acetyl-D-glucosamine + 24 H+ + 24 UDP in the cytosol. anteisoheptadecanoyl-lipoteichoic acid synthesis (n=24), linked, N-acetylglucosamine substituted (EC 2.7.8.-), encoded by TSC_RS02600. MetaNetX MNXR67458.
- Isotetradecanoyllipoteichoic acid (n=24), linked, unsubstituted + 24 UDP-N-acetyl-alpha-D-glucosamine(2-) <=> 24 H+ + Isotetradecanoyllipoteichoic acid (n=24), linked, N-acetyl-D-glucosamine + 24 UDP in the cytosol. isotetradecanoyl-lipoteichoic acid synthesis (n=24), linked, N-acetylglucosamine substituted (EC 2.7.8.-), encoded by TSC_RS02600. MetaNetX MNXR67459.
- Isopentadecanoyllipoteichoic acid (n=24), linked, unsubstituted + 24 UDP-N-acetyl-alpha-D-glucosamine(2-) <=> 24 H+ + Isopentadecanoyllipoteichoic acid (n=24), linked, N-acetyl-D-glucosamine + 24 UDP in the cytosol. isopentadecanoyl-lipoteichoic acid synthesis (n=24), linked, N-acetylglucosamine substituted (EC 2.7.8.-), encoded by TSC_RS02600. MetaNetX MNXR67460.
- Isohexadecanoyllipoteichoic acid (n=24), linked, unsubstituted + 24 UDP-N-acetyl-alpha-D-glucosamine(2-) <=> 24 H+ + Isohexadecanoyllipoteichoic acid (n=24), linked, N-acetyl-D-glucosamine + 24 UDP in the cytosol. isohexadecanoyl-lipoteichoic acid synthesis (n=24), linked, N-acetylglucosamine substituted (EC 2.7.8.-), encoded by TSC_RS02600. MetaNetX MNXR67462.
- Isoheptadecanoyllipoteichoic acid (n=24), linked, unsubstituted + 24 UDP-N-acetyl-alpha-D-glucosamine(2-) <=> 24 H+ + Isoheptadecanoyllipoteichoic acid (n=24), linked, N-acetyl-D-glucosamine + 24 UDP in the cytosol. isoheptadecanoyl-lipoteichoic acid synthesis (n=24), linked, N-acetylglucosamine substituted (EC 2.7.8.-), encoded by TSC_RS02600. MetaNetX MNXR67457.
- H+ + NADPH + UDP-N-acetyl-3-O-(1-carboxyvinyl)-D-glucosamine => NADP+ + UDP-N-acetylmuramate in the cytosol. UDP-N-acetylenolpyruvoylglucosamine reductase (EC 1.1.1.158), encoded by TSC_RS07125. MetaNetX MNXR55988.
- L-alanine + ATP + UDP-N-acetylmuramate => ADP + H+ + phosphate + UDP-N-acetylmuramoyl-L-alanine in the cytosol. UDP-N-acetylmuramoyl-L-alanine synthetase (EC 6.3.2.8), encoded by TSC_RS07120. MetaNetX MNXR55986.
- ATP + D-Glutamate + UDP-N-acetylmuramoyl-L-alanine => ADP + H+ + phosphate + UDP-N-acetylmuramoyl-L-alanyl-D-glutamate in the cytosol. UDP-N-acetylmuramoyl-L-alanyl-D-glutamate synthetase (EC 6.3.2.9), encoded by TSC_RS07105. MetaNetX MNXR5205.
- meso-2,6-Diaminoheptanedioate + ATP + UDP-N-acetylmuramoyl-L-alanyl-D-glutamate => ADP + H+ + phosphate + UDP-N-acetylmuramoyl-L-alanyl-D-gamma-glutamyl-meso-2,6-diaminopimelate in the cytosol. UDP-N-acetylmuramoyl-L-alanyl-D-glutamyl-meso-2,6-diaminopimelate synthetase (EC 6.3.2.13), no gene assigned. MetaNetX MNXR5186.
- D-Alanyl-D-alanine + ATP + UDP-N-acetylmuramoyl-L-alanyl-D-gamma-glutamyl-meso-2,6-diaminopimelate => ADP + H+ + phosphate + UDP-N-acetylmuramoyl-L-alanyl-D-glutamyl-meso-2,6-diaminopimeloyl-D-alanyl-D-alanine in the cytosol. UDP-N-acetylmuramoyl-L-alanyl-D-glutamyl-meso-2,6-diaminopimeloyl-D-alanyl-D-alanine synthetase (EC 6.3.2.15), no gene assigned. MetaNetX MNXR5251.
- Farnesyl diphosphate + 8 Isopentenyl diphosphate => 8 Diphosphate + Undecaprenyl diphosphate in the cytosol. Undecaprenyl diphosphate synthase (EC 2.5.1.31), encoded by TSC_RS00900. MetaNetX MNXR55990.

Genes: TSC_RS02600, TSC_RS11250, TSC_RS02505, TSC_RS04670, TSC_RS04180, TSC_RS01765, TSC_RS07100, TSC_RS07440, TSC_RS04615, TSC_RS02740, TSC_RS07115, TSC_RS07105, TSC_RS07120, TSC_RS07125, TSC_RS01630, TSC_RS00900

Subsystem: Cell wall biosynthesis